Anaplerotic Reactions in Streptomyces turgidiscabies Car8
Subsystem of EMBL GEMs Streptomyces turgidiscabies Car8, a genome-scale metabolic model of Streptomyces turgidiscabies Car8. It holds 7 reactions and 10 genes.
The model file names no subsystems; reactions are grouped by the subsystem or pathway that their identifiers have in BiGG, VMH, KEGG or MetaCyc, so a group may be only a fragment of its pathway.

1. Malate synthase (MALS), EC 2.3.3.9
   Acetyl-CoA + Glyoxylate + H2O → CoA + H+ + L-Malate  (cytosol)
   Genes: aceB [WP_006373637_1]

2. Malic enzyme (NAD) (ME1), EC 1.1.1.39
   L-Malate + NAD+ → CO2 + NADH + Pyruvate  (cytosol)
   Genes: PV735_RS00310 [WP_006377690_1] or PV735_RS11475 [WP_006383327_1] or PV735_RS22810 [WP_006383494_1]

3. Malic enzyme (NADP) (ME2), EC 1.1.1.40
   L-Malate + NADP+ → CO2 + NADPH + Pyruvate  (cytosol)
   Genes: PV735_RS24905 [WP_006374486_1] or PV735_RS22810 [WP_006383494_1]

4. Inorganic diphosphatase (PPA), EC 3.6.1.1
   H2O + Diphosphate → H+ + 2 Phosphate  (cytosol)
   Genes: PV735_RS08630 [WP_006375593_1] or PV735_RS12300 [WP_006381918_1] or PV735_RS12260 [WP_006382728_1]

5. Inorganic triphosphatase (PPA2), EC 3.6.1.25
   H2O + Inorganic triphosphate → H+ + Phosphate + Diphosphate  (cytosol)
   Genes: PV735_RS12300 [WP_006381918_1]

6. Phosphoenolpyruvate carboxylase (PPC), EC 4.1.1.31
   CO2 + H2O + Phosphoenolpyruvate → H+ + Oxaloacetate + Phosphate  (cytosol)
   Genes: ppc [WP_006381179_1]

7. Phosphoenolpyruvate carboxykinase (PPCK), EC 4.1.1.49
   ATP + Oxaloacetate → ADP + CO2 + Phosphoenolpyruvate  (cytosol)
   Genes: WP_086025767.1